Pyruvate fermentation to lactate in Novosphingobium nitrogenifigens DSM 19370

Class: Fermentation. Proteins placed by automatic annotation (unreviewed entries).

Sub-pathway: (S)-lactate from pyruvate
Step 1 of 1: L-lactate dehydrogenase (EC 1.1.1.27). Genes: ldh (Y88_0349, F1ZAR8)
  (S)-lactate + NAD(+) = pyruvate + NADH + H(+) [RHEA:23444]
